Nicotinate and nicotinamide metabolism in Capnocytophaga stomatis
Subsystem of 1848904.3 (emmamglass/ProbioticsAndWomensHealth), a genome-scale metabolic model of Capnocytophaga stomatis. It holds 14 reactions and 14 genes.
The model file names no subsystems; reactions are grouped by the subsystem or pathway that their identifiers have in BiGG, VMH, KEGG or MetaCyc, so a group may be only a fragment of its pathway.
Gene identifiers with a prefix, such as saga:M5M_19155, appear to be sequence matches in KEGG and can belong to other species.

- Glycerone-phosphate + Iminoaspartate => Quinolinate + 2 H2O + Phosphate + H+ in the cytosol. Quinolinate Synthase (EC 2.5.1.72), encoded by saga:M5M_19155.
- H2O + NAD => AMP + 2 H+ + Nicotinamide ribonucleotide in the cytosol. NAD diphosphatase (EC 3.6.1.22, 3.6.1.9), encoded by csto:CGC58_10520.
- ATP + Nicotinamide ribonucleotide <=> PPi + NAD in the cytosol. Atp:Nicotinamide-Nucleotide Adenylyltransferase, Nucleus (EC 2.7.7.1, 2.7.7.18), encoded by vbc:C5Q97_19795 or csto:CGC58_01470 or tje:TJEJU_0808.
- H2O + Nicotinamide ribonucleotide <=> N-Ribosylnicotinamide + Phosphate in the cytosol. Nicotinamide ribonucleotide phosphohydrolase (EC 3.1.3.5), encoded by csto:CGC58_10260 or oct:FTO60_03925 or csto:CGC58_10510 or rai:RA0C_0648.
- Phosphate + N-Ribosylnicotinamide <=> H+ + Nicotinamide + Ribose 1-phosphate in the cytosol. N-Ribosylnicotinamide:orthophosphate ribosyltransferase (EC 2.4.2.1), encoded by csto:CGC58_02180.
- Nicotinamide + H2O <=> NH3 + Niacin in the cytosol. Nicotinamidase (EC 3.5.1.19, 3.5.1.4), encoded by csto:CGC58_09440.
- PPi + Nicotinate ribonucleotide <=> PRPP + Niacin in the cytosol. Nicotinate Phosphoribosyltransferase (EC 2.4.2.11), encoded by csto:CGC58_10350.
- Nicotinate D-ribonucleoside + Phosphate <=> H+ + Niacin + Ribose 1-phosphate in the cytosol. Nicotinate D-ribonucleoside:orthophosphate ribosyltransferase (EC 2.4.2.1), encoded by csto:CGC58_02180.
- ATP + N-Ribosylnicotinamide <=> ADP + H+ + Nicotinamide ribonucleotide in the cytosol. ATP:N-ribosylnicotinamide 5'-phosphotransferase (EC 2.7.1.22), encoded by tje:TJEJU_0808.
- ATP + NAD <=> NADP + ADP + H+ in the cytosol. Rxnbwi-19.X (EC 2.7.1.23), encoded by csto:CGC58_07200.
- Nicotinate ribonucleotide + ATP => Deamido-NAD + PPi in the cytosol. Atp:Nicotinamide-Nucleotide Adenylyltransferase, Nucleus (EC 2.7.7.1, 2.7.7.18), encoded by vbc:C5Q97_19795 or csto:CGC58_01470 or tje:TJEJU_0808.
- H2O + Deamido-NAD <=> AMP + 2 H+ + Nicotinate ribonucleotide in the cytosol. Deamino-NAD+ nucleotidohydrolase (EC 3.6.1.22, 3.6.1.9), encoded by csto:CGC58_10520.
- H2O + Nicotinate ribonucleotide => Nicotinate D-ribonucleoside + Phosphate in the cytosol. Nicotinate D-ribonucleotide phosphohydrolase (EC 3.1.3.5), encoded by csto:CGC58_10260 or oct:FTO60_03925 or csto:CGC58_10510 or rai:RA0C_0648.
- ATP + NH3 + Deamido-NAD => NAD + PPi + AMP + 2 H+ in the cytosol. Nad(+) Synthetase (EC 6.3.1.5, 6.3.5.1), encoded by csto:CGC58_07215.